Guanine degradation in Neohortaea acidophila

Class: Purine metabolism. Proteins placed by automatic annotation (unreviewed entries).

Sub-pathway: xanthine from guanine
Step 1 of 1: guanine deaminase (EC 3.5.4.3). Genes: BDY17DRAFT_314641 (A0A6A6Q601)
  guanine + H2O + H(+) = xanthine + NH4(+) [RHEA:14665]
